Organism: Candidatus Nanopelagicus abundans. Proteins placed by automatic annotation (unreviewed entries).

Sub-pathway: L-homocysteine from S-adenosyl-L-homocysteine
Step 1 of 1: adenosylhomocysteinase (EC 3.13.2.1). Genes: ahcY (B1sIIB91_01100, A0A249L361)
  S-adenosyl-L-homocysteine + H2O = L-homocysteine + adenosine [RHEA:21708]

Pathway: L-homocysteine biosynthesis (amino-acid biosynthesis) in Candidatus Nanopelagicus abundans.
